Organism: Avicennia marina
Source: MapMan bin assignment (PLAZA 5.0)

GAUT1:GAUT7 galacturonosyltransferase heterodimer (2):
MSTRG.1256, MSTRG.5476

Methyltransferase (1):
MSTRG.20802

Methyltransferase (4):
MSTRG.22202, MSTRG.24395, MSTRG.27773, MSTRG.5309

MapMan bin: Cell wall organisation > pectin > homogalacturonan > biosynthesis
Identifier: 21.3.1.1
Parent bin: Cell wall organisation > pectin > homogalacturonan
Child terms with annotated genes: Cell wall organisation > pectin > homogalacturonan > biosynthesis > GAUT1:GAUT7 galacturonosyltransferase heterodimer (2); Cell wall organisation > pectin > homogalacturonan > biosynthesis > methyltransferase (QUA) (1); Cell wall organisation > pectin > homogalacturonan > biosynthesis > methyltransferase (CGR) (4)
